One subsystem of 2799636.3 (emmamglass/ProbioticsAndWomensHealth), a genome-scale metabolic model of Catonella massiliensis: 17 reactions and 19 genes.
The model file names no subsystems; reactions are grouped by the subsystem or pathway that their identifiers have in BiGG, VMH, KEGG or MetaCyc, so a group may be only a fragment of its pathway.
Gene identifiers with a prefix, such as aarg:Aargi30884_10040, appear to be sequence matches in KEGG and can belong to other species.

- 2,5-Dioxopentanoate + H2O + NADP <-> NADPH + 2-Oxoglutarate + 2 H+ in the cytosol. 2,5-dioxopentanoate:NADP+ 5-oxidoreductase (EC 1.2.1.26, 1.2.1.3), encoded by aarg:Aargi30884_10040 or cbla:CBLAS_0428.
- 2-keto-3-deoxygluconate + NAD <-> 2,5-Diketo-3-deoxy-D-gluconate + NADH + H+ in the cytosol. 2-Dehydro-3-deoxy-D-gluconate:NAD+ 5-oxidoreductase (EC 1.1.1.125, 1.1.1.127), encoded by cate:C2869_03890.
- 5-Dehydro-4-deoxy-D-glucuronate <-> 2,5-Diketo-3-deoxy-D-gluconate in the cytosol. 5-Dehydro-4-deoxy-D-glucuronate ketol-isomerase (EC 5.3.1.17), encoded by csh:Closa_3486.
- alpha-L-Arabinose <-> L-Ribulose in the cytosol. L-Arabinose aldose-ketose-isomerase (EC 5.3.1.4), encoded by bhu:bhn_I1059 or lua:D4A81_11930.
- ATP + L-Ribulose <-> L-ribulose-5-phosphate + ADP + H+ in the cytosol. ATP:L-ribulose 5-phosphotransferase (EC 2.7.1.16), encoded by lpl:lp_3556.
- L-ribulose-5-phosphate <-> D-Xylulose5-phosphate in the cytosol. L-ribulose-5-phosphate 4-epimerase (EC 5.1.3.4), encoded by lua:D4A81_11925.
- D-Lyxulose + ATP <-> ADP + H+ + D-Xylulose5-phosphate in the cytosol. Xylulokinase (EC 2.7.1.17), encoded by vao:FA707_00875.
- L-ribulose-5-phosphate <-> L-Xylulose 5-phosphate in the cytosol. Ribulose Phosphate 3 Epimerase (EC 5.-.-.-, 5.1.3.1, 5.1.3.22), encoded by anr:Ana3638_06840.
- Ribitol 5-phosphate + NADP <-> NADPH + H+ + D-Ribulose5-phosphate in the cytosol. D-Ribitol-5-phosphate:NADP+ 2-oxidoreductase (EC 1.1.1.137, 1.1.1.405), encoded by ehl:EHLA_2452.
- alpha-D-Ribulose + ATP <-> ADP + H+ + D-Ribulose5-phosphate in the cytosol. ATP:D-ribulose 5-phosphotransferase (EC 2.7.1.16), encoded by lpl:lp_3556.
- CTP + Ribitol 5-phosphate <-> CDP-ribitol + PPi in the cytosol. CTP:D-ribitol-5-phosphate cytidylyltransferase (EC 2.7.7.40), encoded by ehl:EHLA_2453.
- UTP + Glucose-1-phosphate <-> PPi + UDP-glucose in the cytosol. GALU (EC 2.7.7.9), encoded by dao:Desac_2149.
- L-Lyxulose + ATP <-> L-Xylulose 1-phosphate + ADP + H+ in the cytosol. Atp:L-Xylulose 1-Phosphotransferase (EC 2.7.1.5), encoded by rto:RTO_09310 or lua:D4A81_01685.
- L-Xylulose 1-phosphate <-> Glycerone-phosphate + Glycolaldehyde in the cytosol. L-Xylulose 1-Phosphate Glycolaldehyde-Lyase (Glycerone-Phosphate-Forming) (EC 4.1.2.19), encoded by rix:RO1_03570.
- beta-D-Xylose + NADP <-> D-Xylonolactone + NADPH + H+ in the cytosol. D-xylose:NADP+ 1-oxidoreductase (EC 1.1.1.179), encoded by pkb:B4V02_20495.
- alpha-D-Xylose <-> D-Lyxulose in the cytosol. D-xylose aldose-ketose-isomerase (EC 5.3.1.5), encoded by lbw:C3V36_13205.
- D-Lyxulose <-> alpha-D-Lyxose in the cytosol. D-Lyxose aldose-ketose-isomerase (EC 5.3.1.15), encoded by lua:D4A81_11530.

Subsystem: Pentose and glucuronate interconversions